A KEGG organism pathway
Organism: Thalassoporum mexicanum (Prokaryotes > Bacteria > Cyanobacteriota > Thalassoporum)
Genes are placed on KEGG's reference pathway by orthology. The organism may not use every step.

Reactions:
- UDP-alpha-D-galactose <=> UDP-glucose. UDP-glucose <=> UDP-alpha-D-galactose (R00291, EC 5.1.3.2). Catalysed by UDP-glucose 4-epimerase: Pse7367_2105.
- D-Tagatose 6-phosphate <=> D-Tagatose 1,6-bisphosphate. D-Tagatose 6-phosphate + ATP <=> D-Tagatose 1,6-bisphosphate + ADP (R03236, EC 2.7.1.11). Catalysed by ATP-dependent phosphofructokinase / diphosphate-dependent phosphofructokinase: Pse7367_3488.
- D-Tagatose 1,6-bisphosphate <=> Glycerone phosphate + D-Glyceraldehyde 3-phosphate (R01069, EC 4.1.2.40). Catalysed by tagatose 1,6-diphosphate aldolase GatY/KbaY: Pse7367_3233.
- alpha-D-Glucose <=> alpha-D-Glucose 6-phosphate. ATP + alpha-D-Glucose <=> ADP + alpha-D-Glucose 6-phosphate (R01786, EC 2.7.1.2). Catalysed by glucokinase: Pse7367_2883.
- D-Glucose 1-phosphate <=> alpha-D-Glucose 6-phosphate (R00959, EC 5.4.2.2). Catalysed by phosphoglucomutase: Pse7367_2768.

Compounds on the reference map, across all species:
UDP-glucose; D-Glucose; UDP-alpha-D-galactose; D-Fructose 6-phosphate; Sucrose; D-Fructose; D-Glucose 1-phosphate; Glycerone phosphate; Glycerol; D-Glyceraldehyde 3-phosphate; D-Galactose; myo-Inositol; D-Mannose; Lactose; alpha-D-Glucose; alpha-D-Galactose 1-phosphate; Raffinose; D-Glyceraldehyde; alpha-D-Glucose 6-phosphate; D-Sorbitol; D-Tagatose; D-Galactonate; alpha-D-Galactose; D-Tagatose 6-phosphate; D-Galactose 6-phosphate; N-Acetyl-D-galactosamine; 2-Dehydro-3-deoxy-D-galactonate; alpha-D-Galactosyl-(1->3)-1D-myo-inositol; 2-Dehydro-3-deoxy-6-phospho-D-galactonate; Stachyose; Galactitol; D-Galactosamine; D-Galactono-1,5-lactone; D-Galactono-1,4-lactone; UDP-alpha-D-galactofuranose; D-Tagatose 1,6-bisphosphate; Lactose 6'-phosphate; Melibiitol; Epimelibiose; 3-beta-D-Galactosyl-sn-glycerol; Melibiose; D-Gal alpha 1->6D-Gal alpha 1->6D-Glucose; Galactan; Galactitol 1-phosphate; N-Acetyl-D-galactosamine 6-phosphate; D-Galactosamine 6-phosphate

This pathway is Galactose metabolism - Thalassoporum mexicanum.
KEGG pathway pseu00052
Class: Metabolism > Carbohydrate metabolism

Related pathways:
- Glycolysis / Gluconeogenesis; Pentose phosphate pathway; Pentose and glucuronate interconversions; Fructose and mannose metabolism; Amino sugar and nucleotide sugar metabolism
